Organism: Carica papaya
Source: PlantRegMap
Method: promoter motif matches that lie in conserved elements or pass the FunTFBS conservation filter

Targets with a functional binding site (FunTFBS) (3):
evm.TU.supercontig_179.1, evm.TU.supercontig_190.30, evm.TU.supercontig_55.166

Targets with a motif in a conserved element (33):
evm.TU.supercontig_0.159, evm.TU.supercontig_1.370, evm.TU.supercontig_1.371, evm.TU.supercontig_1097.3, evm.TU.supercontig_128.65, evm.TU.supercontig_16.170, evm.TU.supercontig_1620.1, evm.TU.supercontig_167.27, evm.TU.supercontig_18.7, evm.TU.supercontig_207.6, evm.TU.supercontig_209.20, evm.TU.supercontig_23.114, evm.TU.supercontig_23.115, evm.TU.supercontig_28.25, evm.TU.supercontig_3.119, evm.TU.supercontig_36.127, evm.TU.supercontig_37.122, evm.TU.supercontig_37.56, evm.TU.supercontig_53.12, evm.TU.supercontig_55.138, evm.TU.supercontig_57.73, evm.TU.supercontig_58.116, evm.TU.supercontig_59.130, evm.TU.supercontig_6.34, evm.TU.supercontig_62.74,
evm.TU.supercontig_64.158, evm.TU.supercontig_720.2, evm.TU.supercontig_755.2, evm.TU.supercontig_77.44, evm.TU.supercontig_840.1, evm.TU.supercontig_85.90, evm.TU.supercontig_9.339, evm.TU.supercontig_91.37

Regulon: evm.TU.supercontig_244.7 targets
